Clusters of the STRING functional association network
Organism: Streptomyces globisporus C-1027
Each line gives the genes, then the name.

WQO_RS19310, WQO_RS19315, WQO_RS19320, hppA, WQO_RS19330, WQO_RS19335, WQO_RS19340 -> Mixed, incl. MrfA-like Zn-binding domain, and Inorganic diphosphatase activity
WQO_RS17965, WQO_RS17970, WQO_RS17975, tadA, WQO_RS18025, WQO_RS18030 -> Mixed, incl. Adenosine to inosine editing, and RNA polymerase sigma-B/F/G type
WQO_RS00375, WQO_RS02840, WQO_RS02845, WQO_RS02855, WQO_RS02860 -> Mixed, incl. Protein of unknown function DUF5709, and GAF-ANTAR transcription anti-termination regulator, putative
ssd, WQO_RS19280, WQO_RS19285, WQO_19295, WQO_RS19295, WQO_19305, WQO_RS19305, WQO_RS22780, cpaB, WQO_RS22790, WQO_RS22795, WQO_RS22800, WQO_RS22805, WQO_RS22810, WQO_RS22815, WQO_RS22830, WQO_RS22835, WQO_RS22840, WQO_RS22845, WQO_RS22850 -> Mixed, incl. Type II secretion system (T2SS), protein F, and TadE-like
WQO_RS22780, cpaB, WQO_RS22790, WQO_RS22795, WQO_RS22800, WQO_RS22805, WQO_RS22810, WQO_RS22815, WQO_RS22830, WQO_RS22835, WQO_RS22840, WQO_RS22845 -> Mixed, incl. Type II secretion system GspF domain superfamily, and TadE-like
cpaB, WQO_RS22790, WQO_RS22805, WQO_RS22810, WQO_RS22815 -> Type II secretion system GspF domain superfamily, and NUBPL iron-transfer P-loop NTPase
ssd, WQO_RS19280, WQO_RS19285, WQO_19295, WQO_RS19295, WQO_19305, WQO_RS19305 -> Mixed, incl. Type II secretion system (T2SS), protein F, and Type II/IV secretion system protein
WQO_RS31505, WQO_RS31510, WQO_RS31515, WQO_RS31520, WQO_RS31525 -> Mixed, incl. Domain of unknown function DUF6777, and PAS fold-3
WQO_RS13165, WQO_RS13170, WQO_RS13175, WQO_RS36235, WQO_RS13195 -> Mixed, incl. Neocarzinostatin-like, and RNA polymerase sigma-B/F/G type
WQO_RS14025, WQO_RS14030, WQO_14040, WQO_RS14045, mscL -> Mixed, incl. Ion channel, and Cation:cation antiporter activity
WQO_RS00250, WQO_RS20970, WQO_RS20975, WQO_RS23275, WQO_RS28020, WQO_RS28025, WQO_RS31455, WQO_RS31460 -> Transcription regulators MarR/SlyA-like, and Glyoxalase/fosfomycin resistance/dioxygenase domain
WQO_RS08555, WQO_RS08575, WQO_RS24420, WQO_RS25340, WQO_RS25345, mnmA -> tRNA thio-modification, and [2Fe-2S] cluster assembly
WQO_RS00760, WQO_RS00765, WQO_RS00770, WQO_RS00775, WQO_RS00780, WQO_RS00785, WQO_RS02775, WQO_RS02780, WQO_RS03430, WQO_RS05740, WQO_RS08820, WQO_RS11875, WQO_RS11880, WQO_RS11885, WQO_RS13150, WQO_RS13155, WQO_RS13160, WQO_RS14960, WQO_RS14965, cseB, cseC, phoP, phoR, WQO_RS15825, WQO_RS15830, WQO_RS16770, WQO_RS16775, WQO_RS22360, WQO_RS22365, WQO_RS22370, WQO_RS22375, afsQ1, WQO_RS24315, WQO_RS24325, WQO_RS24330, WQO_RS24335, WQO_RS24585, WQO_RS24820, WQO_RS24825, WQO_RS24830, WQO_RS26670, WQO_RS26820, WQO_RS26825, WQO_RS27155, WQO_RS27160, WQO_RS27165, WQO_RS27170, WQO_RS29175, WQO_RS29180, WQO_RS30100, WQO_RS30105, WQO_RS30110, murJ, WQO_RS30120, WQO_RS30125 -> Mixed, incl. Two-component regulatory system, and Signal transduction histidine kinase, dimerisation/phosphoacceptor domain
WQO_RS02775, WQO_RS02780, WQO_RS03430, WQO_RS05740, WQO_RS08820, WQO_RS11875, WQO_RS11880, WQO_RS11885, WQO_RS13150, WQO_RS13155, WQO_RS13160, WQO_RS14960, WQO_RS14965, cseB, cseC, phoP, phoR, WQO_RS15825, WQO_RS15830, WQO_RS16770, WQO_RS16775, WQO_RS22360, WQO_RS22365, WQO_RS22370, WQO_RS22375, afsQ1, WQO_RS24315, WQO_RS24325, WQO_RS24330, WQO_RS24335, WQO_RS24585, WQO_RS24820, WQO_RS24825, WQO_RS24830, WQO_RS26670, WQO_RS26820, WQO_RS26825, WQO_RS27155, WQO_RS27160, WQO_RS27165, WQO_RS27170, WQO_RS29175, WQO_RS29180, WQO_RS30100, WQO_RS30105, WQO_RS30110, murJ, WQO_RS30120, WQO_RS30125 -> Two-component regulatory system, and Signal transduction histidine kinase, dimerisation/phosphoacceptor domain
WQO_RS02775, WQO_RS02780, WQO_RS03430, WQO_RS05740, WQO_RS08820, WQO_RS11875, WQO_RS11880, WQO_RS11885, WQO_RS13150, WQO_RS13155, WQO_RS13160, WQO_RS14960, WQO_RS14965, cseB, cseC, phoP, phoR, WQO_RS15825, WQO_RS15830, WQO_RS16770, WQO_RS16775, WQO_RS22360, WQO_RS22365, WQO_RS22370, WQO_RS22375, afsQ1, WQO_RS24315, WQO_RS24325, WQO_RS24330, WQO_RS24335, WQO_RS24585, WQO_RS24820, WQO_RS24825, WQO_RS24830, WQO_RS26670, WQO_RS26820, WQO_RS26825, WQO_RS27155, WQO_RS27160, WQO_RS27165, WQO_RS27170, WQO_RS29175, WQO_RS29180 -> Two-component regulatory system, and Signal transduction histidine kinase, dimerisation/phosphoacceptor domain
WQO_RS02775, WQO_RS02780, WQO_RS03430, WQO_RS05740, WQO_RS08820, WQO_RS11875, WQO_RS11880, WQO_RS11885, WQO_RS13150, WQO_RS13155, WQO_RS13160, phoP, phoR, WQO_RS15825, WQO_RS15830, WQO_RS16770, WQO_RS16775, WQO_RS22360, WQO_RS22365, WQO_RS22370, WQO_RS22375, afsQ1, WQO_RS24585, WQO_RS24820, WQO_RS24825, WQO_RS24830, WQO_RS26670, WQO_RS26820, WQO_RS26825, WQO_RS27155, WQO_RS27160, WQO_RS27165, WQO_RS27170, WQO_RS29175, WQO_RS29180 -> Two-component regulatory system, and Signal transduction histidine kinase, dimerisation/phosphoacceptor domain
WQO_RS02775, WQO_RS02780, WQO_RS03430, WQO_RS05740, WQO_RS08820, WQO_RS11875, WQO_RS11880, WQO_RS11885, WQO_RS13150, WQO_RS13155, WQO_RS13160, phoP, phoR, WQO_RS15825, WQO_RS15830, WQO_RS16770, WQO_RS16775, WQO_RS24585, WQO_RS24820, WQO_RS24825, WQO_RS24830, WQO_RS26670, WQO_RS26820, WQO_RS26825, WQO_RS27155, WQO_RS27160, WQO_RS27165, WQO_RS27170, WQO_RS29175, WQO_RS29180 -> Two-component regulatory system, and POT family
WQO_RS02775, WQO_RS02780, WQO_RS03430, WQO_RS05740, WQO_RS08820, WQO_RS11875, WQO_RS11880, WQO_RS11885, phoP, phoR, WQO_RS15825, WQO_RS15830, WQO_RS16770, WQO_RS16775, WQO_RS24585, WQO_RS24820, WQO_RS24825, WQO_RS24830, WQO_RS26670, WQO_RS26820, WQO_RS26825, WQO_RS29175, WQO_RS29180 -> Two-component regulatory system, and PepSY domain
WQO_RS02775, WQO_RS02780, WQO_RS03430, WQO_RS05740, WQO_RS08820, phoP, phoR, WQO_RS15825, WQO_RS15830, WQO_RS16770, WQO_RS16775, WQO_RS24585, WQO_RS26670, WQO_RS26820, WQO_RS26825, WQO_RS29175, WQO_RS29180 -> Two-component regulatory system, and Signal transduction histidine kinase, dimerisation/phosphoacceptor domain
WQO_RS02775, WQO_RS02780, WQO_RS08820, WQO_RS15825, WQO_RS15830, WQO_RS16770, WQO_RS16775, WQO_RS24585, WQO_RS26820, WQO_RS26825, WQO_RS29175, WQO_RS29180 -> Two-component regulatory system, and Phosphorelay signal transduction system
WQO_RS08820, WQO_RS15825, WQO_RS15830, WQO_RS16770, WQO_RS16775, WQO_RS29175, WQO_RS29180 -> Two-component regulatory system
WQO_RS02775, WQO_RS02780, WQO_RS24585, WQO_RS26820, WQO_RS26825 -> Signal transduction histidine kinase, dimerisation/phosphoacceptor domain, and Transcriptional regulatory protein, C terminal
WQO_RS22360, WQO_RS22365, WQO_RS22370, WQO_RS22375, afsQ1 -> Mixed, incl. VanZ-like, and PspC domain
WQO_RS30100, WQO_RS30105, WQO_RS30110, murJ, WQO_RS30120 -> Mixed, incl. FemABX peptidyl transferase, and Peptidoglycan biosynthesis protein MurJ
rbpA, WQO_RS10090, WQO_RS14105, WQO_RS15565, WQO_RS20675, whiB-6, WQO_RS25645 -> Mixed, incl. Bacterial transcription activator, effector binding, and Sigma-70 factor, region 1.2
WQO_RS00760, WQO_RS00765, WQO_RS00770, WQO_RS00775, WQO_RS00780, WQO_RS00785 -> Mixed, incl. O-methyltransferase domain, and Cell aggregation
WQO_RS30155, WQO_RS30160, WQO_RS30165, WQO_RS30170, WQO_RS30185 -> Sortase F, and Two-component regulatory system
WQO_RS12870, WQO_RS12875, mtrB, mtrA, WQO_RS12895, WQO_RS12900, WQO_RS12905, WQO_RS12910 -> Mixed, incl. ATPase, AAA-3, and Domain of unknown function DUF4129
WQO_RS01510, WQO_RS01525, WQO_RS01530, WQO_RS01535, WQO_RS01540, WQO_RS01545 -> Mixed, incl. Eukaryotic molybdopterin oxidoreductase, and Methyltransferase domain
WQO_RS03880, WQO_RS03885, kdpC, kdpB, kdpA, kdpF, WQO_RS03915, kdpB-2, WQO_RS09790, WQO_RS27175, WQO_RS27180, WQO_RS27190, WQO_RS27195, WQO_RS27200, WQO_RS27205, WQO_RS27210, WQO_RS27215, WQO_RS27220, WQO_RS27225, WQO_RS27230, WQO_RS27235 -> Mixed, incl. Potassium transport, and Domain of unknown function (DUF4118)
WQO_RS03880, WQO_RS03885, kdpC, kdpB, kdpA, kdpF, kdpB-2, WQO_RS09790, WQO_RS27175, WQO_RS27180, WQO_RS27190, WQO_RS27195, WQO_RS27200, WQO_RS27205, WQO_RS27210, WQO_RS27215 -> Mixed, incl. P-type ion transporter activity, and Domain of unknown function (DUF4118)
WQO_RS03880, WQO_RS03885, kdpC, kdpB, kdpA, kdpF, kdpB-2, WQO_RS27200, WQO_RS27205 -> P-type ion transporter activity, and Domain of unknown function (DUF4118)
kdpC, kdpB, kdpA, kdpF, kdpB-2 -> P-type ion transporter activity
WQO_RS27175, WQO_RS27180, WQO_RS27190, WQO_RS27210, WQO_RS27215 -> Mixed, incl. Thioesterase domain, and Protein of unknown function (DUF3159)
WQO_RS03915, WQO_RS27220, WQO_RS27225, WQO_RS27230, WQO_RS27235 -> Potassium uptake protein TrkA, and Amino acid permease
WQO_RS11155, WQO_RS11160, WQO_RS11165, WQO_RS11170, WQO_RS11175, WQO_RS12000, WQO_RS12005, WQO_RS36750, WQO_RS12015, WQO_RS13295, WQO_RS13300, WQO_RS13500, WQO_RS13505, WQO_RS20345, WQO_RS20350, WQO_RS20355, WQO_RS20360, WQO_RS20365, WQO_RS20370, WQO_RS22945, WQO_RS22950, WQO_RS22955, WQO_RS22960, WQO_RS22965 -> Mixed, incl. MacB, ATP-binding domain, and ABC3 transporter permease protein domain
WQO_RS11155, WQO_RS11160, WQO_RS11165, WQO_RS11170, WQO_RS11175, WQO_RS13295, WQO_RS13300, WQO_RS13500, WQO_RS13505, WQO_RS20345, WQO_RS20350, WQO_RS20355, WQO_RS20360, WQO_RS20365, WQO_RS20370 -> Mixed, incl. FtsX-like permease family, and MacB, ATP-binding domain
WQO_RS20345, WQO_RS20350, WQO_RS20355, WQO_RS20360, WQO_RS20365, WQO_RS20370 -> Mixed, incl. MacB-like periplasmic core domain, and PGBD superfamily
WQO_RS11155, WQO_RS11160, WQO_RS11165, WQO_RS11170, WQO_RS11175 -> Mixed, incl. Oxygen binding, and Protein-L-isoaspartate(D-aspartate) O-methyltransferase
WQO_RS22945, WQO_RS22950, WQO_RS22955, WQO_RS22960, WQO_RS22965 -> Mixed, incl. Arc-type ribbon-helix-helix, and Prohibitin homologues
